Transport, Outer Membrane in Acidaminococcus timonensis Marseille P2764
Subsystem of EMBL GEMs Acidaminococcus timonensis Marseille P2764, a genome-scale metabolic model of Acidaminococcus timonensis Marseille P2764. It holds 15 reactions and 5 genes.
The model file names no subsystems; reactions are grouped by the subsystem or pathway that their identifiers have in BiGG, VMH, KEGG or MetaCyc, so a group may be only a fragment of its pathway.

1. 3-methylbutanoic acid transport via diffusion (extracellular to periplasm) (3MBtex)
   3-Methylbutanoic acid [extracellular space] ⇌ 3-Methylbutanoic acid [periplasm]
   Genes: BQ5462_RS08230

2. 3OXOADPt LPAREN ex RPAREN (3OXOADPt_ex)
   3-Oxoadipate [extracellular space] ⇌ 3-Oxoadipate [periplasm]

3. 4-Hydroxybenzoate transport (extracellular) (4HBZtex)
   4-Hydroxybenzoate [extracellular space] ⇌ 4-Hydroxybenzoate [periplasm]
   Genes: BQ5462_RS08230

4. Arsenate transporter (extracellular to periplasm) (ASO4tex)
   Arsenate [extracellular space] ⇌ Arsenate [periplasm]
   Genes: BQ5462_RS08230

5. Benzoate transport via diffusion (extracellular to periplasm) (BZtex)
   Benzoate [extracellular space] ⇌ Benzoate [periplasm]
   Genes: BQ5462_RS08230

6. Guanine transport via diffusion (extracellular to periplasm) (GUAtex)
   Guanine [extracellular space] ⇌ Guanine [periplasm]
   Genes: BQ5462_RS08230

7. 4-hydroxyphenylacetate transport via diffusion (extracellular to periplasm) (HPAtex)
   4-Hydroxyphenylacetate [extracellular space] ⇌ 4-Hydroxyphenylacetate [periplasm]
   Genes: WP_083378088.1

8. KDO(2)-lipid IV A transport via vector (periplasm to extracellular) (K2L4Atex)
   KDO(2)-lipid IV(A) [periplasm] → KDO(2)-lipid IV(A) [extracellular space]

9. Oxalate:Formate antiporter (extracellular to periplasm) (OXFOtex)
   Oxalate [extracellular space] ⇌ Oxalate [periplasm]
   Genes: BQ5462_RS08230

10. Salmochelin S4 Fe III transport via ton system extracellular (SALCHS4FEtonex)
   H+ [periplasm] + Salmochelin-S4-Fe-III [extracellular space] → H+ [cytosol] + Salmochelin-S4-Fe-III [periplasm]

11. Toluene  outer membrane porin transport (TOLtex)
   Toluene [extracellular space] ⇌ Toluene [periplasm]
   Genes: BQ5462_RS08230

12. Novobiocin transport via diffusion (extracellular to periplasm) (NOVBCNtex)
   Novobiocin [extracellular space] ⇌ Novobiocin [periplasm]
   Genes: none (spontaneous)

13. Novobiocin transport via TolC system (NOVBCNtpp)
   H+ [periplasm] + Novobiocin [periplasm] → H+ [cytosol] + Novobiocin [extracellular space]
   Genes: BQ5462_RS00805 and BQ5462_RS00810 and WP_071143394.1

14. Rifampin transport via diffusion (extracellular to periplasm) (RFAMPtex)
   Rifampin [extracellular space] ⇌ Rifampin [periplasm]
   Genes: none (spontaneous)

15. Rifampin transport via TolC system (RFAMPtpp)
   H+ [periplasm] + Rifampin [periplasm] → H+ [cytosol] + Rifampin [extracellular space]
   Genes: BQ5462_RS00805 and BQ5462_RS00810 and WP_071143394.1